Organism: Equus caballus

Ligands in cell-cell communication lists:
EDA: listed by ConnectomeDB2025; inferred from the human pair; PMID 11039935, 11309369

Receptor: EDAR